# Nucleotide metabolism > purines > ribonucleotide (RN) anabolism

Organism: Cardamine hirsuta
Source: MapMan bin assignment (PLAZA 5.0)

Nucleotide metabolism > purines > ribonucleotide (RN) anabolism > phosphoribosyldiphosphate 5-amidotransferase (2):
- CARHR106760
- CARHR243040

Nucleotide metabolism > purines > ribonucleotide (RN) anabolism > adenylosuccinate synthase (1):
- CARHR167940

Nucleotide metabolism > purines > ribonucleotide (RN) anabolism > glycinamide RN synthetase (GARS) (1):
CARHR009850

Nucleotide metabolism > purines > ribonucleotide (RN) anabolism > glycinamide RN transformylase (1):
- CARHR030700

Nucleotide metabolism > purines > ribonucleotide (RN) anabolism > formylglycinamidine RN synthase (1):
- CARHR067520

Nucleotide metabolism > purines > ribonucleotide (RN) anabolism > aminoimidazole RN synthase (4):
CARHR047350, CARHR047360, CARHR165030, CARHR165020

Nucleotide metabolism > purines > ribonucleotide (RN) anabolism > aminoimidazole RN carboxylase (1):
- CARHR131850

Nucleotide metabolism > purines > ribonucleotide (RN) anabolism > N-succinyl 5-aminoimidazole-4-carboxamide RN synthase (1):
CARHR096940

Nucleotide metabolism > purines > ribonucleotide (RN) anabolism > adenylosuccinate lyase (1):
CARHR225270

Nucleotide metabolism > purines > ribonucleotide (RN) anabolism > bifunctional 5-aminoimidazole-4-carboxamide RN transformylase and IMP cyclohydrolase (1):
- CARHR129210

Identifier: 6.1.1
Parent bin: Nucleotide metabolism > purines
Child terms with annotated genes: Nucleotide metabolism > purines > ribonucleotide (RN) anabolism > phosphoribosyldiphosphate 5-amidotransferase (2); Nucleotide metabolism > purines > ribonucleotide (RN) anabolism > adenylosuccinate synthase (1); Nucleotide metabolism > purines > ribonucleotide (RN) anabolism > glycinamide RN synthetase (GARS) (1); Nucleotide metabolism > purines > ribonucleotide (RN) anabolism > glycinamide RN transformylase (1); Nucleotide metabolism > purines > ribonucleotide (RN) anabolism > formylglycinamidine RN synthase (1); Nucleotide metabolism > purines > ribonucleotide (RN) anabolism > aminoimidazole RN synthase (4); Nucleotide metabolism > purines > ribonucleotide (RN) anabolism > aminoimidazole RN carboxylase (1); Nucleotide metabolism > purines > ribonucleotide (RN) anabolism > N-succinyl 5-aminoimidazole-4-carboxamide RN synthase (1); Nucleotide metabolism > purines > ribonucleotide (RN) anabolism > adenylosuccinate lyase (1); Nucleotide metabolism > purines > ribonucleotide (RN) anabolism > bifunctional 5-aminoimidazole-4-carboxamide RN transformylase and IMP cyclohydrolase (1)
